Organism: Dioscorea dumetorum
Source: MapMan bin assignment (PLAZA 5.0)

Genes assigned to this bin (1):
- DDU775G0350

MapMan bin: External stimuli response > symbiont > symbiosis signalling pathway > LysM receptor kinase (NFR1/LYK3)
Identifier: 26.10.1.1
Parent bin: External stimuli response > symbiont > symbiosis signalling pathway
